Organism: Metamycoplasma phocicerebrale. Proteins placed by automatic annotation (unreviewed entries).

Sub-pathway: UMP from uracil
Step 1 of 1: uracil phosphoribosyltransferase (EC 2.4.2.9). Genes: upp (DMC14_000470, A0A3T0TTI0)
  UMP + diphosphate = 5-phospho-alpha-D-ribose 1-diphosphate + uracil [RHEA:13017]

Pathway: UMP biosynthesis via salvage pathway (pyrimidine metabolism) in Metamycoplasma phocicerebrale.
